S-adenosyl-L-methionine biosynthesis in Bifidobacterium eulemuris

Class: Amino-acid biosynthesis. Proteins placed by automatic annotation (unreviewed entries).

Sub-pathway: S-adenosyl-L-methionine from L-methionine
Step 1 of 1: methionine adenosyltransferase (EC 2.5.1.6). Genes: metK (BE0216_03565, A0A261GA51)
  L-methionine + ATP + H2O = S-adenosyl-L-methionine + phosphate + diphosphate [RHEA:21080]
